A KEGG organism pathway
Organism: Raoultibacter timonensis (Prokaryotes > Bacteria > Actinomycetota > Raoultibacter)
Genes are placed on KEGG's reference pathway by orthology. The organism may not use every step.

Reaction sequence 1:
(1) Tetrahydrofolate <=> 5,10-Methylenetetrahydrofolate. 5,10-Methylenetetrahydrofolate + Glycine + H2O <=> Tetrahydrofolate + L-Serine (R00945, EC 2.1.2.1). Catalysed by glycine hydroxymethyltransferase: glyA (CE91St31_11320).
(2) 5,10-Methylenetetrahydrofolate <=> 5,10-Methenyltetrahydrofolate. 5,10-Methylenetetrahydrofolate + NADP+ <=> 5,10-Methenyltetrahydrofolate + NADPH (R01220, EC 1.5.1.5). Catalysed by methylenetetrahydrofolate dehydrogenase (NADP+) / methenyltetrahydrofolate cyclohydrolase: folD (CE91St31_29390).
(3) 5,10-Methenyltetrahydrofolate <=> 10-Formyltetrahydrofolate. 5,10-Methenyltetrahydrofolate + H2O <=> 10-Formyltetrahydrofolate + H+ (R01655, EC 3.5.4.9). Catalysed by methylenetetrahydrofolate dehydrogenase (NADP+) / methenyltetrahydrofolate cyclohydrolase: folD; methenyltetrahydrofolate cyclohydrolase: fchA (CE91St31_29400).
(4) 10-Formyltetrahydrofolate <=> Tetrahydrofolate. Tetrahydrofolate + Formate + ATP <=> ADP + Orthophosphate + 10-Formyltetrahydrofolate (R00943, EC 6.3.4.3). Catalysed by formate--tetrahydrofolate ligase: fhs (CE91St31_29410).

Reaction sequence 2 (genes listed for only part of it):
(1) L-Methionine => S-Adenosyl-L-methionine. Orthophosphate + Diphosphate + S-Adenosyl-L-methionine <=> ATP + L-Methionine + H2O (R00177, EC 2.5.1.6). Catalysed by S-adenosylmethionine synthetase: metK (CE91St31_14390).
(2) S-Adenosyl-L-methionine => S-Adenosyl-L-homocysteine. S-Adenosyl-L-methionine + DNA cytosine <=> S-Adenosyl-L-homocysteine + 5-Methylcytosine in DNA (R04858, EC 2.1.1.37). Catalysed by DNA (cytosine-5)-methyltransferase 1: CE91St31_02560, dcm (CE91St31_23560).
(3) S-Adenosyl-L-homocysteine => L-Homocysteine. S-Adenosyl-L-homocysteine + H2O <=> Adenosine + L-Homocysteine (R00192, EC 3.13.2.1). Catalysed by adenosylhomocysteinase: ahcY (CE91St31_12720).
(4) L-Serine + L-Homocysteine => L-Cystathionine. Reaction R01290. No gene is listed for this step.

Further reactions:
* 5-Methyltetrahydrofolate <=> Tetrahydrofolate. 5-Methyltetrahydrofolate + L-Homocysteine <=> Tetrahydrofolate + L-Methionine (R00946, EC 2.1.1.13). Catalysed by 5-methyltetrahydrofolate--homocysteine methyltransferase: metH (CE91St31_09730).
* Tetrahydrofolate <=> 5,10-Methylenetetrahydrofolate. [Protein]-S8-aminomethyldihydrolipoyllysine + Tetrahydrofolate <=> Dihydrolipoylprotein + 5,10-Methylenetetrahydrofolate + Ammonia (R04125, EC 2.1.2.10). Catalysed by glycine cleavage system T protein (aminomethyltransferase): gcvT (CE91St31_29230).
* 5,10-Methylenetetrahydrofolate <=> Tetrahydrofolate. 5,10-Methylenetetrahydrofolate + dUMP + NADPH + H+ <=> Tetrahydrofolate + dTMP + NADP+ (R06613, EC 2.1.1.148). Catalysed by thymidylate synthase (FAD): thyX (CE91St31_12260).
* 5,10-Methylenetetrahydrofolate => 5-Methyltetrahydrofolate. 5-Methyltetrahydrofolate + NAD+ <=> 5,10-Methylenetetrahydrofolate + NADH + H+ (R07168, EC 1.5.1.54). Catalysed by methylenetetrahydrofolate reductase (NADH): CE91St31_09710.
* 5,10-Methenyltetrahydrofolate => Folinic acid. Folinic acid <=> 5,10-Methenyltetrahydrofolate + H2O (R02300, EC 2.1.2.10). Catalysed by glycine cleavage system T protein (aminomethyltransferase): gcvT.
* Folinic acid => 5,10-Methenyltetrahydrofolate. ATP + Folinic acid + H+ <=> ADP + Orthophosphate + 5,10-Methenyltetrahydrofolate (R02301, EC 6.3.3.2). Catalysed by 5-formyltetrahydrofolate cyclo-ligase: CE91St31_01250.
* 5,10-Methenyltetrahydrofolate => Tetrahydrofolate. 5'-Phosphoribosylglycinamide + 5,10-Methenyltetrahydrofolate + H2O <=> 5'-Phosphoribosyl-N-formylglycinamide + Tetrahydrofolate (R04326, EC 2.1.2.2). Catalysed by phosphoribosylglycinamide formyltransferase 1: purN (CE91St31_09480).
* 10-Formyltetrahydrofolate <=> Tetrahydrofolate. 10-Formyltetrahydrofolate + 5'-Phosphoribosylglycinamide <=> Tetrahydrofolate + 5'-Phosphoribosyl-N-formylglycinamide (R04325, EC 2.1.2.2). Catalysed by phosphoribosylglycinamide formyltransferase 1: purN.
* 10-Formyltetrahydrofolate <=> Tetrahydrofolate. 10-Formyltetrahydrofolate + 1-(5'-Phosphoribosyl)-5-amino-4-imidazolecarboxamide <=> Tetrahydrofolate + 1-(5'-Phosphoribosyl)-5-formamido-4-imidazolecarboxamide (R04560, EC 2.1.2.3). Catalysed by phosphoribosylaminoimidazolecarboxamide formyltransferase / IMP cyclohydrolase: purH (CE91St31_09500).

Other genes on the map:
* gcvPA (CE91St31_29250): putative glycine dehydrogenase (decarboxylating) subunit 1 [K00282; EC 1.4.4.2]
* gcvPB (CE91St31_29260): putative glycine dehydrogenase (decarboxylating) subunit 2 [K00283; EC 1.4.4.2]
* CE91St31_29280: dihydrolipoyl dehydrogenase [K00382; EC 1.8.1.4]
* gcvH (CE91St31_29240): glycine cleavage system H protein [K02437]

The pathway described above: One carbon pool by folate - Raoultibacter timonensis
KEGG pathway rts00670
Class: Metabolism > Metabolism of cofactors and vitamins

Modules complete in this genome:
* C1-unit interconversion, prokaryotes (M00140)
* Glycine cleavage system (M00621)
